Glutamate metabolism in Mycobacterium insubricum DSM 45130
Subsystem of EMBL GEMs Mycobacterium insubricum DSM 45130, a genome-scale metabolic model of Mycobacterium insubricum DSM 45130. It holds 3 reactions and 4 genes.
The model file names no subsystems; reactions are grouped by the subsystem or pathway that their identifiers have in BiGG, VMH, KEGG or MetaCyc, so a group may be only a fragment of its pathway.

1. Glutamate Decarboxylase, EC 4.1.1.15
   L-Glutamate + H+ -> 4-Aminobutanoate + CO2  (cytosol)
   Genes: WP_083031991.1

2. Glutamate dehydrogenase (NADP), EC 1.4.1.4
   L-Glutamate + H2O + Nicotinamide adenine dinucleotide phosphate <-> 2-Oxoglutarate + H+ + Nicotinamide adenine dinucleotide phosphate - reduced + Ammonium  (cytosol)
   Genes: WP_083029379.1

3. Glutamate synthase (NADPH), EC 1.4.1.13
   2-Oxoglutarate + L-Glutamine + H+ + Nicotinamide adenine dinucleotide phosphate - reduced -> 2 L-Glutamate + Nicotinamide adenine dinucleotide phosphate  (cytosol)
   Genes: WP_083029955.1 and WP_083029956.1